Organism: Capsicum annuum
Source: MapMan bin assignment (PLAZA 5.0)

Component NDUFA1 (1):
CAN.G65.102

Component NDUFA13 (1):
CAN.G1588.2

Component NDUFA3 (1):
CAN.G1415.20

Component NDUFA5 (4):
CAN.G204.11 CAN.G311.32 CAN.G640.19 CAN.G126.15

Component NDUFA6 (2):
CAN.G575.4, CAN.G1362.7

Component NDUFA8 (1):
CAN.G981.42

Component NDUFA9 (1):
CAN.G536.3

Component NDUFA12 (1):
CAN.G303.77

MapMan bin: Cellular respiration > oxidative phosphorylation > NADH dehydrogenase complex > non-core modules > alpha subcomplex
Identifier: 2.4.1.4.1
Parent bin: Cellular respiration > oxidative phosphorylation > NADH dehydrogenase complex > non-core modules
Child terms with annotated genes: Cellular respiration > oxidative phosphorylation > NADH dehydrogenase complex > non-core modules > alpha subcomplex > component NDUFA1 (1); Cellular respiration > oxidative phosphorylation > NADH dehydrogenase complex > non-core modules > alpha subcomplex > component NDUFA13 (1); Cellular respiration > oxidative phosphorylation > NADH dehydrogenase complex > non-core modules > alpha subcomplex > component NDUFA3 (1); Cellular respiration > oxidative phosphorylation > NADH dehydrogenase complex > non-core modules > alpha subcomplex > component NDUFA5 (4); Cellular respiration > oxidative phosphorylation > NADH dehydrogenase complex > non-core modules > alpha subcomplex > component NDUFA6 (2); Cellular respiration > oxidative phosphorylation > NADH dehydrogenase complex > non-core modules > alpha subcomplex > component NDUFA8 (1); Cellular respiration > oxidative phosphorylation > NADH dehydrogenase complex > non-core modules > alpha subcomplex > component NDUFA9 (1); Cellular respiration > oxidative phosphorylation > NADH dehydrogenase complex > non-core modules > alpha subcomplex > component NDUFA12 (1)
